A KEGG organism pathway
Organism: Bubalus bubalis (water buffalo) (Eukaryotes > Animals > Mammals > Artiodactyla)
Derived from the reference map by orthology, which does not show that the pathway is active here.

[Genes]
- WNT3A (102410425): protein Wnt-3a isoform X1 [K00312]
- WNT3 (102413171): proto-oncogene Wnt-3 isoform X1 [K00312]
- HMOX1 (123465680): heme oxygenase 1 [K00510; EC 1.14.14.18]
- DNMT1 (102411201): DNA (cytosine-5)-methyltransferase 1 isoform X5 [K00558; EC 2.1.1.37]
- PIK3CA (102400519): phosphatidylinositol 4,5-bisphosphate 3-kinase catalytic subunit alpha isoform [K00922; EC 2.7.1.153]
- PIK3CB (102404165): phosphatidylinositol 4,5-bisphosphate 3-kinase catalytic subunit beta isoform isoform X1 [K00922; EC 2.7.1.153]
- PIK3CD (102404610): phosphatidylinositol 4,5-bisphosphate 3-kinase catalytic subunit delta isoform isoform X1 [K00922; EC 2.7.1.153]
- PTEN (102405361): phosphatidylinositol 3,4,5-trisphosphate 3-phosphatase and dual-specificity protein phosphatase PTEN [K01110; EC 3.1.3.16, 3.1.3.48, 3.1.3.67]
- PLCG1 (102400354): 1-phosphatidylinositol 4,5-bisphosphate phosphodiesterase gamma-1 isoform X2 [K01116; EC 3.1.4.11]
- PLAU (102406987): urokinase-type plasminogen activator isoform X1 [K01348; EC 3.4.21.73]
- MMP9 (102414528): matrix metalloproteinase-9 [K01403; EC 3.4.24.35]
- GLS2 (102408279): glutaminase liver isoform, mitochondrial isoform X3 [K01425; EC 3.5.1.2]
- GLS (102414954): glutaminase kidney isoform, mitochondrial isoform X1 [K01425; EC 3.5.1.2]
- APC (102396874): adenomatous polyposis coli protein isoform X1 [K02085]
- APC2 (102413003): adenomatous polyposis coli protein 2 isoform X2 [K02085]
- CDK6 (102407325): cyclin-dependent kinase 6 isoform X2 [K02091; EC 2.7.11.22]
- BCL2 (102402077): apoptosis regulator Bcl-2 isoform X3 [K02161]
- BCL2L2 (102400379): bcl-2-like protein 2 isoform X1 [K02163]
- CASP3 (102415768): caspase-3 [K02187; EC 3.4.22.56]
- FZD3 (102398294): frizzled-3 isoform X1 [K02329]
- MCL1 (102403565): myeloid leukemia cell differntiation protein MCL-1 [K02539]
- NFKB1 (102403930): nuclear factor NF-kappa-B p105 subunit isoform X2 [K02580]
- NOTCH1 (102415149): neurogenic locus notch homolog protein 1 isoform X1 [K02599]
- 102395384: phosphoinositide-3-kinase regulatory subunit alpha/beta/delta [K02649]
- PIK3R2 (102404517): phosphatidylinositol 3-kinase regulatory subunit beta isoform X1 [K02649]
- PIK3R1 (102415109): phosphatidylinositol 3-kinase regulatory subunit alpha isoform X1 [K02649]
- PRKCA (102415611): protein kinase C alpha type isoform X4 [K02677; EC 2.7.11.13]
- 112587129: GTPase HRas-like [K02833]
- SOS1 (102392913): son of sevenless homolog 1 isoform X3 [K03099]
- SOS2 (102412823): son of sevenless homolog 2 [K03099]
- EGFR (102398103): epidermal growth factor receptor [K04361; EC 2.7.10.1]
- PDGFRA (102409620): platelet-derived growth factor receptor alpha [K04363; EC 2.7.10.1]
- GRB2 (102394713): growth factor receptor-bound protein 2 [K04364]
- RAF1 (102412922): RAF proto-oncogene serine/threonine-protein kinase isoform X1 [K04366; EC 2.7.11.1]
- MAP2K1 (102396842): dual specificity mitogen-activated protein kinase kinase 1 isoform X1 [K04368; EC 2.7.12.2]
- MAP2K2 (102401744): dual specificity mitogen-activated protein kinase kinase 2 isoform X1 [K04369; EC 2.7.12.2]
- MAPK1 (102396206): mitogen-activated protein kinase 1 isoform X1 [K04371; EC 2.7.11.24]
- MAPK3 (102403296): mitogen-activated protein kinase 3 [K04371; EC 2.7.11.24]
- MYC (102402664): myc proto-oncogene protein isoform X1 [K04377]
- 102396972: stathmin-like [K04381]
- STMN1 (102414549): stathmin [K04381]
- 102416659: stathmin-like [K04381]
- CRKL (102389483): crk-like protein [K04438]
- CRK (102397411): adapter molecule crk isoform X1 [K04438]
- RPS6KA5 (102399856): ribosomal protein S6 kinase alpha-5 isoform X1 [K04445; EC 2.7.11.1]
- TP53 (102402069): cellular tumor antigen p53 isoform X1 [K04451]
- MAPK7 (102401035): mitogen-activated protein kinase 7 isoform X1 [K04464; EC 2.7.11.24]
- EP300 (102394197): histone acetyltransferase p300 isoform X4 [K04498; EC 2.3.1.48]
- CREBBP (102403750): CREB-binding protein isoform X1 [K04498; EC 2.3.1.48]
- CCND1 (102411133): G1/S-specific cyclin-D1 [K04503]
- RHOA (102402025): transforming protein RhoA [K04513]
- ROCK1 (102398804): rho-associated protein kinase 1 isoform X2 [K04514; EC 2.7.11.39]
- BMPR2 (102393717): bone morphogenetic protein receptor type-2 [K04671; EC 2.7.11.30]
- STAT3 (102414888): signal transducer and activator of transcription 3 isoform X1 [K04692]
- SOCS1 (102415684): suppressor of cytokine signaling 1 [K04694]
- PIM1 (102395299): serine/threonine-protein kinase pim-1 [K04702; EC 2.7.11.1]
- ATM (102399207): serine-protein kinase ATM isoform X2 [K04728; EC 2.7.11.1]
- ERBB2 (102398312): receptor tyrosine-protein kinase ErbB-2 [K05083; EC 2.7.10.1]
- ERBB3 (102395621): receptor tyrosine-protein kinase ErbB-3 [K05084; EC 2.7.10.1]
- PDGFRB (102392216): platelet-derived growth factor receptor beta isoform X1 [K05089; EC 2.7.10.1]
- FGFR3 (102395462): fibroblast growth factor receptor 3 isoform X1 [K05094; EC 2.7.10.1]
- MET (102393442): hepatocyte growth factor receptor isoform X2 [K05099; EC 2.7.10.1]
- VEGFA (102396324): vascular endothelial growth factor A [K05448]
- EFNA5 (102408361): ephrin-A5 isoform X1 [K05462]
- EFNA2 (102409583): ephrin-A2 [K05462]
- EFNA1 (123465878): ephrin-A1 isoform X2 [K05462]
- EFNA3 (123465882): ephrin-A3 isoform X2 [K05462]
- EFNA4 (123465883): ephrin-A4 isoform X3 [K05462]
- 102395798: LOW QUALITY PROTEIN: ATP-dependent translocase ABCB1-like [K05658; EC 7.6.2.2]
- 112577761: ATP-dependent translocase ABCB1 isoform X1 [K05658; EC 7.6.2.2]
- ABCC1 (102410242): multidrug resistance-associated protein 1 isoform X5 [K05665; EC 7.6.2.3]
- PAK4 (102403192): serine/threonine-protein kinase PAK 4 isoform X1 [K05734; EC 2.7.11.1]
- RDX (102400173): radixin isoform X2 [K05762]
- PLCG2 (102396307): 1-phosphatidylinositol 4,5-bisphosphate phosphodiesterase gamma-2 [K05859; EC 3.1.4.11]
- CDC25B (102407953): M-phase inducer phosphatase 2 isoform X1 [K05866; EC 3.1.3.48]
- CDC25C (102401152): M-phase inducer phosphatase 3 isoform X1 [K05867; EC 3.1.3.48]
- HDAC2 (102400806): histone deacetylase 2 [K06067; EC 3.5.1.98]
- HDAC1 (102407100): histone deacetylase 1 isoform X1 [K06067; EC 3.5.1.98]
- TNR (102392969): tenascin-R isoform X1 [K06252]
- TNXB (102393925): tenascin-X isoform X5 [K06252]
- TNN (102394894): tenascin-N isoform X3 [K06252]
- TNC (102414658): tenascin isoform X11 [K06252]
- CD44 (102404126): CD44 antigen isoform X19 [K06256]
- SHC1 (102409515): SHC-transforming protein 1 isoform X4 [K06279]
- ITGA5 (102404538): integrin alpha-5 [K06484]
- ITGB3 (102391335): integrin beta-3 isoform X1 [K06493]
- ABL1 (102401862): tyrosine-protein kinase ABL1 isoform X1 [K06619; EC 2.7.10.2]
- E2F3 (102394305): transcription factor E2F3 isoform X1 [K06620]
- 102406311: cyclin-dependent kinase inhibitor 2A [K06621]
- CDKN1B (102406138): cyclin-dependent kinase inhibitor 1B [K06624]
- CDKN1A (102403077): cyclin-dependent kinase inhibitor 1 [K06625]
- CCNE1 (102389005): G1/S-specific cyclin-E1 isoform X1 [K06626]
- CCNE2 (102390852): G1/S-specific cyclin-E2 [K06626]
- MDM2 (102401535): E3 ubiquitin-protein ligase Mdm2 isoform X2 [K06643; EC 2.3.2.27]
- CDC25A (102415490): M-phase inducer phosphatase 1 isoform X1 [K06645; EC 3.1.3.48]
- IRS2 (102405314): insulin receptor substrate 2 isoform X3 [K07187]
- MTOR (102407977): serine/threonine-protein kinase mTOR [K07203; EC 2.7.11.1]
- RPTOR (102412399): regulatory-associated protein of mTOR isoform X1 [K07204]
- IKBKB (102398886): inhibitor of nuclear factor kappa-B kinase subunit beta isoform X1 [K07209; EC 2.7.11.10]
- 102406111: cytochrome P450 family 1 subfamily B1 [K07410; EC 1.14.14.1]
- 102396198: vitamin D3 24-hydroxylase [K07436; EC 1.14.15.16]
- VIM (102389075): vimentin [K07606]
- KRAS (102392995): GTPase KRas isoform X2 [K07827]
- NRAS (102399487): GTPase NRas isoform X2 [K07828]
- MMP16 (102390402): matrix metalloproteinase-16 (membrane-inserted) [K07996; EC 3.4.24.-]
- EZR (102409461): ezrin [K08007]
- DDIT4 (102415227): DNA damage-inducible transcript 4 protein [K08270]
- ST14 (102401731): suppressor of tumorigenicity protein 14 [K08670; EC 3.4.21.109]
- HMGA2 (102395784): high mobility group protein HMGI-C isoform X2 [K09283]
- HOXD10 (102391584): homeobox protein Hox-D10 [K09295]
- ZEB1 (102404361): zinc finger E-box-binding homeobox 1 isoform X1 [K09299]
- E2F2 (102403332): transcription factor E2F2 [K09389]
- RASSF1 (102390843): Ras association domain-containing protein 1 [K09850]
- MDM4 (102413498): protein Mdm4 [K10127]
- SERPINB5 (102409667): serpin B5 [K10139]
- CCNG1 (102402210): cyclin G1 [K10145]
- 102406811: cyclin G1 [K10145]
- TP63 (102398919): tumor protein 63 isoform X3 [K10149]
- CCND2 (102410004): G1/S-specific cyclin-D2 [K10151]
- TPM1 (102390411): tropomyosin alpha-1 chain isoform X16 [K10373]
- UBE2I (102414267): SUMO-conjugating enzyme UBC9 [K10577]
- BRCA1 (102399547): breast cancer type 1 susceptibility protein isoform X1 [K10605; EC 2.3.2.27]
- HDAC5 (102407435): histone deacetylase 5 isoform X3 [K11406; EC 3.5.1.98]
- HDAC4 (102409427): histone deacetylase 4 isoform X3 [K11406; EC 3.5.1.98]
- SIRT1 (102409911): NAD-dependent protein deacetylase sirtuin-1 isoform X1 [K11411; EC 2.3.1.286]
- EZH2 (102405899): histone-lysine N-methyltransferase EZH2 isoform X7 [K11430; EC 2.1.1.356]
- BMI1 (102401299): polycomb complex protein BMI-1 [K11459]
- DICER1 (102412807): endoribonuclease Dicer isoform X2 [K11592; EC 3.1.26.-]
- PTGS2 (102416528): prostaglandin G/H synthase 2 [K11987; EC 1.14.99.1]
- TRIM71 (102393602): tripartite motif-containing protein 71 [K12035; EC 2.3.2.27]
- MARCKS (112587511): myristoylated alanine-rich C-kinase substrate [K12561]
- 102391118: heterogeneous nuclear ribonucleoprotein K [K12886]
- HNRNPK (102405401): heterogeneous nuclear ribonucleoprotein K isoform X5 [K12886]
- TGFB2 (102390629): transforming growth factor beta-2 proprotein isoform X3 [K13376]
- SLC7A1 (102412921): high affinity cationic amino acid transporter 1 [K13863]
- BAK1 (102403948): bcl-2 homologous antagonist/killer [K14021]
- SLC45A3 (102402494): solute carrier family 45 member 3 [K15379]
- IRS1 (102416637): insulin receptor substrate 1 [K16172]
- BCL2L11 (102414387): bcl-2-like protein 11 isoform X2 [K16341]
- THBS1 (102401160): thrombospondin-1 isoform X2 [K16857]
- PDCD4 (102414714): programmed cell death protein 4 [K16865]
- TIMP3 (102401248): metalloproteinase inhibitor 3 [K16866]
- SPRY2 (102409175): protein sprouty homolog 2 [K17383]
- PDGFB (102396940): platelet-derived growth factor subunit B isoform X1 [K17386]
- 102406597: LOW QUALITY PROTEIN: kinesin-like protein KIF23 [K17387]
- KIF23 (102407609): kinesin-like protein KIF23 isoform X4 [K17387]
- 102411827: sororin [K17390]
- IGF2BP1 (102395908): insulin-like growth factor 2 mRNA-binding protein 1 [K17391]
- DNMT3A (102411368): DNA (cytosine-5)-methyltransferase 3A isoform X1 [K17398; EC 2.1.1.37]
- ZFPM2 (102398349): zinc finger protein ZFPM2 isoform X1 [K17442]
- SHC4 (102406154): SHC-transforming protein 4 isoform X2 [K17449]
- E2F1 (123464883): transcription factor E2F1 [K17454]
- BMF (102415753): Bcl-2-modifying factor [K17460]
- RECK (102415091): reversion-inducing-cysteine-rich protein with kazal motifs [K17461]
- PRKCE (102404606): protein kinase C epsilon type isoform X1 [K18050; EC 2.7.11.13]
- PRKCB (102407189): protein kinase C beta type isoform X2 [K19662; EC 2.7.11.13]
- PRKCG (102397646): protein kinase C gamma type [K19663; EC 2.7.11.13]
- NOTCH2 (102410459): neurogenic locus notch homolog protein 2 isoform X3 [K20994]
- NOTCH3 (102412196): neurogenic locus notch homolog protein 3 isoform X1 [K20995]
- NOTCH4 (102400757): neurogenic locus notch homolog protein 4 isoform X3 [K20996]
- FSCN1 (102415284): fascin [K23551]
- ZEB2 (102393773): zinc finger E-box-binding homeobox 2 isoform X2 [K23560]
- SOX4 (102406593): transcription factor SOX-4 [K23581]
- FOXP1 (102412849): forkhead box protein P1 isoform X1 [K23582]

The pathway described above: MicroRNAs in cancer - Bubalus bubalis (water buffalo)
KEGG pathway bbub05206
Class: Human Diseases > Cancer: overview
